Arginine biosynthesis - Saccharomyces cerevisiae (budding yeast)
KEGG pathway sce00220
Organism: Saccharomyces cerevisiae (budding yeast) (Eukaryotes > Fungi > Ascomycetes > Saccharomycetes)
Class: Metabolism > Amino acid metabolism

## Ornithine biosynthesis, glutamate => ornithine (module M00028, complete in this genome)
(1) L-Glutamate => N-Acetyl-L-glutamate. Acetyl-CoA + L-Glutamate <=> CoA + N-Acetyl-L-glutamate (R00259, EC 2.3.1.1). Catalysed by amino-acid N-acetyltransferase: ARG2 (YJL071W); glutamate N-acetyltransferase / amino-acid N-acetyltransferase: ARG7 (YMR062C).
(2) N-Acetyl-L-glutamate => N-Acetyl-L-glutamate 5-phosphate. ATP + N-Acetyl-L-glutamate <=> ADP + N-Acetyl-L-glutamate 5-phosphate (R02649, EC 2.7.2.8). Catalysed by N-acetyl-gamma-glutamyl-phosphate reductase / acetylglutamate kinase: ARG56 (YER069W).
(3) N-Acetyl-L-glutamate 5-phosphate => N-Acetyl-L-glutamate 5-semialdehyde. N-Acetyl-L-glutamate 5-semialdehyde + Orthophosphate + NADP+ <=> N-Acetyl-L-glutamate 5-phosphate + NADPH + H+ (R03443, EC 1.2.1.38). Catalysed by N-acetyl-gamma-glutamyl-phosphate reductase / acetylglutamate kinase: ARG56.
(4) N-Acetyl-L-glutamate 5-semialdehyde => N-Acetylornithine. N-Acetylornithine + 2-Oxoglutarate <=> N-Acetyl-L-glutamate 5-semialdehyde + L-Glutamate (R02283, EC 2.6.1.11). Catalysed by acetylornithine aminotransferase: ARG8 (YOL140W).
(5) N-Acetylornithine <=> L-Ornithine. N-Acetylornithine + L-Glutamate <=> L-Ornithine + N-Acetyl-L-glutamate (R02282, EC 2.3.1.35). Catalysed by glutamate N-acetyltransferase / amino-acid N-acetyltransferase: ARG7.

## Arginine biosynthesis, ornithine => arginine (module M00844, complete in this genome)
(1) Carbamoyl phosphate + L-Ornithine => L-Citrulline. Carbamoyl phosphate + L-Ornithine <=> Orthophosphate + L-Citrulline (R01398, EC 2.1.3.3). Catalysed by ornithine carbamoyltransferase: ARG3 (YJL088W).
(2) L-Citrulline + L-Aspartate => N-(L-Arginino)succinate. ATP + L-Citrulline + L-Aspartate <=> AMP + Diphosphate + N-(L-Arginino)succinate (R01954, EC 6.3.4.5). Catalysed by argininosuccinate synthase: ARG1 (YOL058W).
(3) N-(L-Arginino)succinate => L-Arginine + Fumarate. N-(L-Arginino)succinate <=> Fumarate + L-Arginine (R01086, EC 4.3.2.1). Catalysed by argininosuccinate lyase: ARG4 (YHR018C).

## Ornithine-ammonia cycle (module M00978, partly present)
(1) Ammonia => L-Glutamine. ATP + L-Glutamate + Ammonia <=> ADP + Orthophosphate + L-Glutamine (R00253, EC 6.3.1.2). Catalysed by glutamine synthetase: GLN1 (YPR035W).
(2) L-Glutamine => Carbamoyl phosphate. 2 ATP + L-Glutamine + HCO3- + H2O <=> 2 ADP + Orthophosphate + L-Glutamate + Carbamoyl phosphate (R00575, EC 6.3.5.5). Catalysed by carbamoyl-phosphate synthase large subunit: CPA2 (YJR109C); carbamoyl-phosphate synthase small subunit: CPA1 (YOR303W); carbamoyl-phosphate synthase / aspartate carbamoyltransferase: URA2 (YJL130C).
(3) Carbamoyl phosphate => L-Citrulline. Reaction R01398 (ARG3), as in step 1 of module M00844.
(4) L-Citrulline => N-(L-Arginino)succinate. Reaction R01954 (ARG1), as in step 2 of module M00844.
(5) N-(L-Arginino)succinate => L-Arginine. Reaction R01086 (ARG4), as in step 3 of module M00844.
(6) L-Arginine => CO2 + Ammonia. Reaction R13308. No gene is listed for this step.

## Further reactions
  L-Arginine => L-Ornithine + Urea. L-Arginine + H2O <=> L-Ornithine + Urea (R00551, EC 3.5.3.1). Catalysed by arginase: CAR1 (YPL111W).
  L-Glutamate <=> Ammonia. L-Glutamate + NAD+ + H2O <=> 2-Oxoglutarate + Ammonia + NADH + H+ (R00243, EC 1.4.1.2). Catalysed by glutamate dehydrogenase: GDH2 (YDL215C).
  L-Glutamate <=> Ammonia. L-Glutamate + NADP+ + H2O <=> 2-Oxoglutarate + Ammonia + NADPH + H+ (R00248, EC 1.4.1.4). Catalysed by glutamate dehydrogenase (NADP+): GDH3 (YAL062W), GDH1 (YOR375C).
  L-Glutamine => Ammonia. L-Glutamine + H2O <=> L-Glutamate + Ammonia (R00256, EC 6.3.5.5). Catalysed by carbamoyl-phosphate synthase large subunit: CPA2; carbamoyl-phosphate synthase small subunit: CPA1; carbamoyl-phosphate synthase / aspartate carbamoyltransferase: URA2.
  Urea <=> Urea-1-carboxylate. ATP + Urea + HCO3- <=> ADP + Orthophosphate + Urea-1-carboxylate (R00774, EC 6.3.4.6). Catalysed by urea carboxylase / allophanate hydrolase: DUR12 (YBR208C).
  Urea-1-carboxylate => CO2. Urea-1-carboxylate + H2O <=> 2 CO2 + 2 Ammonia (R00005, EC 3.5.1.54). Catalysed by urea carboxylase / allophanate hydrolase: DUR12.
  2-Oxoglutarate => L-Glutamate. L-Alanine + 2-Oxoglutarate <=> Pyruvate + L-Glutamate (R00258, EC 2.6.1.2). Catalysed by alanine transaminase: ALT2 (YDR111C), ALT1 (YLR089C).
  2-Oxoglutarate => L-Glutamate. L-Aspartate + 2-Oxoglutarate <=> Oxaloacetate + L-Glutamate (R00355, EC 2.6.1.1). Catalysed by aspartate aminotransferase, cytoplasmic: AAT2 (YLR027C); aspartate aminotransferase, mitochondrial: AAT1 (YKL106W).

## Compounds on the reference map, across all species
CO2; Ammonia; L-Glutamate; 2-Oxoglutarate; L-Aspartate; L-Arginine; L-Glutamine; L-Ornithine; Urea; Fumarate; Carbamoyl phosphate; HCO3-; L-Citrulline; N-Acetylornithine; N-Acetyl-L-glutamate; Urea-1-carboxylate; N-Acetyl-L-glutamate 5-semialdehyde; N-(L-Arginino)succinate; N-Acetyl-L-glutamate 5-phosphate; N-Acetyl-L-citrulline; LysW-L-glutamate; LysW-L-glutamyl 5-phosphate; LysW-L-glutamate 5-semialdehyde; LysW-L-ornithine

## Modules complete in this genome
  Ornithine biosynthesis, glutamate => ornithine (M00028)
  Arginine biosynthesis, ornithine => arginine (M00844)

## Related pathways
  Citrate cycle (TCA cycle); Pyrimidine metabolism; Alanine, aspartate and glutamate metabolism; Arginine and proline metabolism; D-Amino acid metabolism; Nitrogen metabolism
